Organism: Paralysiella testudinis. Proteins placed by automatic annotation (unreviewed entries).

Sub-pathway: pyridoxal 5'-phosphate from pyridoxine 5'-phosphate
Step 1 of 1: pyridoxal 5'-phosphate synthase (EC 1.4.3.5). Genes: pdxH (JQU52_08090, A0A892ZFU8)
  pyridoxine 5'-phosphate + O2 = pyridoxal 5'-phosphate + H2O2 [RHEA:15149]
  pyridoxamine 5'-phosphate + O2 + H2O = pyridoxal 5'-phosphate + H2O2 + NH4(+) [RHEA:15817]

Pathway: pyridoxal 5'-phosphate salvage (cofactor metabolism) in Paralysiella testudinis.
